Pasteurella multocida FDAARGOS_644

Carbohydrate-active enzymes of this genome, by CAZy family (locus or protein name [GenBank protein]).
Taxonomy ID: 747
Lineage: cellular organisms; Bacteria; Pseudomonadati; Pseudomonadota; Gammaproteobacteria; Pasteurellales; Pasteurellaceae; Pasteurella
Glycoside Hydrolases (GH) in 13 proteins; GlycosylTransferases (GT) in 34 proteins; Carbohydrate Esterases (CE) in 2 proteins; Carbohydrate-Binding Modules (CBM) in 5 proteins

GH3 (1): FOB52_10535 (NagZ) [QEU01675.1]
GH13 (1): FOB52_00315 (TreC) [QET99830.1]
GH23 (3): FOB52_09190 [QEU01424.1]; FOB52_00110 (MltF) [QET99791.1]; FOB52_03465 (MltC) [QEU00408.1]
GH32 (1): FOB52_01085 [QET99974.1]
GH33 (1): FOB52_05475 [QEU00767.1]
GH77 (1): FOB52_07940 (MalQ) [QEU01207.1]
GH102 (1): FOB52_05890 (MltA) [QEU00840.1]
GH103 (1): FOB52_08090 [QEU01234.1]
GHnc (1): FOB52_04115 (MltG) [QEU00525.1]
GT2 (5): FOB52_08100 [QEU01235.1]; FOB52_08095 [QEU01748.1]; FOB52_06730 [QEU01739.1]; FOB52_03400 [QEU00397.1]; FOB52_02695 [QEU00261.1]
GT2+GT2 (1): FOB52_06740 [QEU00985.1]
GT4 (4): FOB52_05425 [QEU00757.1]; FOB52_05445 [QEU00761.1]; FOB52_04760 [QEU00641.1]; FOB52_04755 [QEU00640.1]
GT5 (1): FOB52_07920 (GlgA) [QEU01203.1]
GT9 (5): FOB52_04745 [QEU00638.1]; FOB52_01105 (WaaF) [QET99978.1]; FOB52_01110 (RfaC) [QET99979.1]; FOB52_03340 [QEU00386.1]; FOB52_03380 [QEU01708.1]
GT19 (1): FOB52_00445 (LpxB) [QEU01681.1]
GT25 (2): FOB52_08110 [QEU01237.1]; FOB52_04750 [QEU00639.1]
GT28 (1): FOB52_10165 (MurG) [QEU01605.1]
GT30 (1): FOB52_03395 [QEU00396.1]
GT32 (1): FOB52_04835 [QEU00655.1]
GT35 (1): FOB52_07915 [QEU01202.1]
GT51 (4): FOB52_09200 (MtgA) [QEU01426.1]; FOB52_04305 [QEU00558.1]; FOB52_08510 (MrcB) [QEU01299.1]; FOB52_07445 (PbpC) [QEU01111.1]
GT52 (1): FOB52_08115 [QEU01238.1]
GT80 (1): FOB52_09930 [QEU01560.1]
GT107+GT107 (1): FOB52_06750 [QEU00987.1]
GT119 (2): FOB52_00710 (RodA) [QET99902.1]; FOB52_10170 (FtsW) [QEU01606.1]
GT121 (1): FOB52_01015 [QET99962.1]
GT129 (1): FOB52_08105 [QEU01236.1]
CE9 (1): FOB52_06210 (NagA) [QEU00893.1]
CE11 (1): FOB52_10135 (LpxC) [QEU01599.1]
CBM48+GH13 (2): FOB52_07930 (GlgX) [QEU01205.1]; FOB52_07935 (GlgB) [QEU01206.1]
CBM50 (1): FOB52_00560 (LysM) [QET99875.1]
CBM50+CBM50 (2): FOB52_06050 [QEU00865.1]; FOB52_02955 (NlpD) [QEU00312.1]